Organism: Lolium perenne
Source: MapMan bin assignment (PLAZA 5.0)

Genes assigned to this bin (2):
- V3.Lp_chr7_0.1G4562
- V3.Lp_chr2_0G15914

MapMan bin: Protein homeostasis > protein repair > protein-L-isoaspartate methyltransferase
Identifier: 19.5.1
Parent bin: Protein homeostasis > protein repair
